Organism: Cardamine hirsuta
Source: MapMan bin assignment (PLAZA 5.0)

Genes assigned to this bin (1):
- CARHR123500

MapMan bin: Lipid metabolism > fatty acid biosynthesis > mitochondrial fatty acid synthase (mtFAS) system > malonyl-CoA:ACP transacylase (MCAT)
Identifier: 5.1.5.4
Parent bin: Lipid metabolism > fatty acid biosynthesis > mitochondrial fatty acid synthase (mtFAS) system
